# Cetobacterium somerae

Carbohydrate-active enzymes of this genome, by CAZy family (locus or protein name [GenBank protein]).
Taxonomy ID: 188913
Lineage: cellular organisms; Bacteria; Fusobacteriati; Fusobacteriota; Fusobacteriia; Fusobacteriales; Fusobacteriaceae; Cetobacterium
Glycoside Hydrolases (GH) in 34 proteins; GlycosylTransferases (GT) in 39 proteins; Polysaccharide Lyases (PL) in 5 proteins; Carbohydrate Esterases (CE) in 7 proteins; Carbohydrate-Binding Modules (CBM) in 6 proteins

GH1 (1): VSU16_07990 [WVJ00756.1]
GH2 (2): VSU16_13200 [WVJ02458.1]; VSU16_13730 (UidA) [WVJ02960.1]
GH2+CBM51 (1): VSU16_11445 [WVJ02697.1]
GH4 (3): VSU16_07985 [WVJ00755.1]; VSU16_12760 [WVJ02387.1]; VSU16_13455 [WVJ02906.1]
GH13 (4): VSU16_12050 (TreC) [WVJ02249.1]; VSU16_12745 [WVJ02384.1]; VSU16_13670 (TreC) [WVJ02948.1]; VSU16_14200 [WVJ02842.1]
GH18 (2): VSU16_10260 [WVJ02477.1]; VSU16_10270 [WVJ02479.1]
GH23 (1): VSU16_02750 [WVJ01661.1]
GH24 (1): VSU16_04800 [WVJ02063.1]
GH28 (1): VSU16_12875 (fragment) [WVJ02409.1]
GH32 (2): VSU16_16160 [WVJ03309.1]; VSU16_15795 [WVJ03208.1]
GH35 (1): VSU16_07350 [WVJ00628.1]
GH36 (2): VSU16_16190 [WVJ03315.1]; VSU16_12600 [WVJ02356.1]
GH42 (1): VSU16_16445 [WVJ03377.1]
GH73 (1): VSU16_10885 [WVJ02589.1]
GH77 (1): VSU16_10785 (MalQ) [WVJ02569.1]
GH88 (1): VSU16_07455 [WVJ00649.1]
GH105 (2): VSU16_08070 [WVJ00772.1]; VSU16_12890 [WVJ02412.1]
GH108 (1): VSU16_10750 [WVJ02562.1]
GH170 (1): VSU16_08270 [WVJ00812.1]
GH191 (1): VSU16_11475 [WVJ02703.1]
GHnc (1): VSU16_05365 [WVJ00255.1]
GT2 (12): VSU16_12360 [WVJ02308.1]; VSU16_12365 [WVJ02309.1]; VSU16_00175 [WVJ01175.1]; VSU16_08885 [WVJ00917.1]; VSU16_07775 [WVJ00713.1]; VSU16_10710 [WVJ02554.1]; VSU16_07865 [WVJ00731.1]; VSU16_07715 [WVJ00701.1]; VSU16_06230 [WVJ00420.1]; VSU16_07725 [WVJ00703.1]; VSU16_07735 [WVJ00705.1]; VSU16_08865 [WVJ02186.1]
GT4 (9): VSU16_07780 [WVJ00714.1]; VSU16_08880 [WVJ00916.1]; VSU16_07805 [WVJ00719.1]; VSU16_11495 (PelF) [WVJ02707.1]; VSU16_07785 [WVJ00715.1]; VSU16_12390 [WVJ02314.1]; VSU16_12395 [WVJ02315.1]; VSU16_08870 [WVJ00914.1]; VSU16_07720 [WVJ00702.1]
GT4+CE4 (1): VSU16_03755 [WVJ01857.1]
GT5 (1): VSU16_08180 (GlgA) [WVJ00794.1]
GT9 (5): VSU16_06210 [WVJ00416.1]; VSU16_07810 [WVJ00720.1]; VSU16_06220 (WaaF) [WVJ00418.1]; VSU16_06225 [WVJ00419.1]; VSU16_06885 [WVJ00542.1]
GT19 (1): VSU16_02180 (LpxB) [WVJ01549.1]
GT28 (1): VSU16_06610 (MurG) [WVJ02182.1]
GT30 (1): VSU16_05450 (fragment) [WVJ00272.1]
GT32 (1): VSU16_08890 [WVJ00918.1]
GT35 (2): VSU16_10820 [WVJ02576.1]; VSU16_08185 [WVJ00795.1]
GT51 (1): VSU16_03770 [WVJ01860.1]
GT104 (1): VSU16_05770 (EarP) [WVJ00333.1]
GT119 (2): VSU16_05305 [WVJ00247.1]; VSU16_06100 (RodA) [WVJ00394.1]
GT122 (1): VSU16_07730 [WVJ00704.1]
PL2 (1): VSU16_12915 [WVJ02417.1]
PL8 (3): VSU16_07435 [WVJ00645.1]; VSU16_07465 [WVJ00651.1]; VSU16_07395 [WVJ00637.1]
PL12 (1): VSU16_01785 [WVJ01472.1]
CE4 (2): VSU16_08160 [WVJ00790.1]; VSU16_15970 [WVJ03242.1]
CE7 (1): VSU16_13125 [WVJ02444.1]
CE8 (1): VSU16_12865 (fragment) [WVJ02407.1]
CE9 (1): VSU16_03825 (NagA) [WVJ01871.1]
CE11 (1): VSU16_02160 (LpxC) [WVJ01545.1]
CBM2+GH18 (1): VSU16_10255 [WVJ02476.1]
CBM34+GH13 (1): VSU16_08190 [WVJ00796.1]
CBM48+GH13 (1): VSU16_08165 (GlgB) [WVJ00791.1]
CBM50+CBM50 (2): VSU16_10085 [WVJ01126.1]; VSU16_08560 [WVJ00863.1]